D-erythroascorbate biosynthesis in Wolfiporia cocos MD-104 SS10

Class: Cofactor biosynthesis. Proteins placed by automatic annotation (unreviewed entries).

Other members. Genes: WOLCODRAFT_25679 (A0A2H3JLE7)
